Organism: Macaca mulatta

Ligands in cell-cell communication lists:
- CCN2: listed by ConnectomeDB2025; inferred from the human pair; PMID 15601748
- NGF: listed by ConnectomeDB2025; inferred from the human pair; PMID 10490030, 14985763, 2157470, 7679912
- NTF3: listed by ConnectomeDB2025; inferred from the human pair; PMID 17439940

Receptor: NTRK1